5-methoxycarbonylmethyl-2-thiouridine-tRNA biosynthesis in Cytospora schulzeri

Class: tRNA modification. Proteins placed by automatic annotation (unreviewed entries).

Member: tRNA carboxymethyluridine synthase (EC 2.3.1.311). Genes: VMCG_08278 (A0A423VST1)
  uridine(34) in tRNA + acetyl-CoA + S-adenosyl-L-methionine + H2O = 5-(carboxymethyl)uridine(34) in tRNA + 5'-deoxyadenosine + L-methionine + CoA + 2 H(+) [RHEA:61020]
Other members. Genes: URM1 (VMCG_10515, A0A423V9E0), VMCG_10514 (A0A423V9F5), VMCG_04353 (A0A423WSW3), NCS6 (VMCG_03041, A0A423WYE4), VMCG_02995 (A0A423WZL8), VMCG_02314 (A0A423X1Z4), VMCG_01688 (A0A423X2R0), NCS2 (VMCG_00387, A0A423X8W3)
